Transport reactions in the metabolic network bigg_iPC815 of Yersinia pestis (part 1 of 4)

- Proton transport via diffusion (extracellular to periplasm) (Htex): H(+) (translocated) [periplasmic space] <=> H(+) (translocated) [extracellular region]. Genes: YPO1222
- Galactitol transport via diffusion (extracellular to periplasm) (GALTtex): galactitol [periplasmic space] <=> galactitol [extracellular region]. Genes: YPO1222
- D-gluconate transport via diffusion (extracellular to periplasm) (GLCNtex): D-gluconate [periplasmic space] <=> D-gluconate [extracellular region]. Genes: YPO1222
- L-glutamine transport via ABC system (periplasm) (GLNabcpp): ATP [cytoplasm] + L-glutamine [periplasmic space] + H2O [cytoplasm] => ADP [cytoplasm] + H(+) [cytoplasm] + L-glutamine [cytoplasm] + phosphate [cytoplasm]. Genes: YPO2513 and YPO2514 and YPO2512. EC 7.4.2.1
- L-glutamine transport via diffusion (extracellular to periplasm) (GLNtex): L-glutamine [periplasmic space] <=> L-glutamine [extracellular region]. Genes: YPO1222
- L-glutamate transport via ABC system (periplasm) (GLUabcpp): ATP [cytoplasm] + L-glutamate [periplasmic space] + H2O [cytoplasm] => ADP [cytoplasm] + H(+) [cytoplasm] + L-glutamate [cytoplasm] + phosphate [cytoplasm]. Genes: YPO2615 and YPO2614 and YPO2613 and YPO2612. EC 7.4.2.1
- L-glutamate transport via proton symport, reversible (periplasm) (GLUt2rpp): H(+) (translocated) [periplasmic space] + L-glutamate [periplasmic space] <=> H(+) (translocated) [cytoplasm] + L-glutamate [cytoplasm]. Genes: YPO0254
- Glycerol-3-phosphate transport via diffusion (extracellular to periplasm) (GLYC3Ptex): sn-glycerol 3-phosphate [periplasmic space] <=> sn-glycerol 3-phosphate [extracellular region]. Genes: YPO1222
- Glyceraldehyde transport via diffusion (extracellular to periplasm) (GLYALDtex): D-glyceraldehyde [periplasmic space] <=> D-glyceraldehyde [extracellular region]. Genes: YPO1222
- Glyceraldehyde facilitated diffusion (periplasm) (GLYALDtpp): D-glyceraldehyde [periplasmic space] <=> D-glyceraldehyde [cytoplasm]. Genes: YPO0091
- Glycine betaine transport via ABC system (periplasm) (GLYBabcpp): ATP [cytoplasm] + glycine betaine [periplasmic space] + H2O [cytoplasm] => ADP [cytoplasm] + H(+) [cytoplasm] + glycine betaine [cytoplasm] + phosphate [cytoplasm]. Genes: YPO1199 and YPO1198
- Glycine betaine transport via proton symport (periplasm) (GLYBt2pp): H(+) (translocated) [periplasmic space] + glycine betaine [periplasmic space] => H(+) (translocated) [cytoplasm] + glycine betaine [cytoplasm]. Genes: YPO2494
- Glycine betaine transport via diffusion (extracellular to periplasm) (GLYBtex): glycine betaine [periplasmic space] <=> glycine betaine [extracellular region]. Genes: YPO1222
- Glycerol-2-phosphate transport via diffusion (extracellular to periplasm) (GLYC2Ptex): glycerol 2-phosphate [periplasmic space] <=> glycerol 2-phosphate [extracellular region]. Genes: YPO1222
- Glycerol transport via diffusion (extracellular to periplasm) (GLYCtex): glycerol [periplasmic space] <=> glycerol [extracellular region]. Genes: YPO1222
- Glycerol transport via channel (periplasm) (GLYCtpp): glycerol [periplasmic space] <=> glycerol [cytoplasm]. Genes: YPO0091
- Glycine transport in via proton symport (periplasm) (GLYt2pp): H(+) (translocated) [periplasmic space] + glycine [periplasmic space] => H(+) (translocated) [cytoplasm] + glycine [cytoplasm]. Genes: YPO2494 or YPO3854
- Glycine transport via diffusion (extracellular to periplasm) (GLYtex): glycine [periplasmic space] <=> glycine [extracellular region]. Genes: YPO1222
- Glutathione (ox) transport via diffusion (extracellular to periplasm) (GTHOXtex): glutathione disulfide [periplasmic space] <=> glutathione disulfide [extracellular region]. Genes: YPO1222
- Glutathione export via ABC system (cytoplasm to periplasm) (GTHRDabc2pp): ATP [cytoplasm] + glutathione [cytoplasm] + H2O [cytoplasm] => ADP [cytoplasm] + H(+) [cytoplasm] + glutathione [periplasmic space] + phosphate [cytoplasm]. Genes: YPO3144. EC 3.6.3.M9
- Glutathione transport via diffusion (extracellular to periplasm) (GTHRDtex): glutathione [periplasmic space] <=> glutathione [extracellular region]. Genes: YPO1222
- H2s transport via diffusion (extracellular to periplasm) (H2Stex): hydrogen sulfide [periplasmic space] <=> hydrogen sulfide [extracellular region]. Genes: YPO1222
- H2s transport (periplasm) (H2St1pp): hydrogen sulfide [cytoplasm] => hydrogen sulfide [periplasmic space]
- Hydrogen transport via diffusion (extracellular to periplasm) (H2tex): H2 [periplasmic space] <=> H2 [extracellular region]. Genes: YPO1222
- Hydrogen transport diffusion (periplasm) (H2tpp): H2 [periplasmic space] <=> H2 [cytoplasm]
- 3-hydroxycinnamic acid transport via proton symport, reversible (periplasm) (HCINNMt2rpp): H(+) (translocated) [periplasmic space] + (2E)-3-(3-hydroxyphenyl)prop-2-enoate [periplasmic space] <=> H(+) (translocated) [cytoplasm] + (2E)-3-(3-hydroxyphenyl)prop-2-enoate [cytoplasm]
- 3-hydroxycinnamic acid transport via diffusion (extracellular to periplasm) (HCINNMtex): (2E)-3-(3-hydroxyphenyl)prop-2-enoate [periplasmic space] <=> (2E)-3-(3-hydroxyphenyl)prop-2-enoate [extracellular region]. Genes: YPO1222
- Mercury (Hg+2) ABC transporter (periplasm) (HG2abcpp): ATP [cytoplasm] + Hg(2+) [cytoplasm] + H2O [cytoplasm] => ADP [cytoplasm] + Hg(2+) [periplasmic space] + H(+) [cytoplasm] + phosphate [cytoplasm]. Genes: YPO3820
- Mercury (Hg+2) transport via diffusion (extracellular to periplasm) (HG2tex): Hg(2+) [periplasmic space] <=> Hg(2+) [extracellular region]. Genes: YPO1222
- L-histidine transport via ABC system (periplasm) (HISabcpp): L-histidine [periplasmic space] + ATP [cytoplasm] + H2O [cytoplasm] => L-histidine [cytoplasm] + ADP [cytoplasm] + H(+) [cytoplasm] + phosphate [cytoplasm]. Genes: YPO2777 and YPO2775 and YPO2776 and YPO2774. EC 7.4.2.1
- L-histidine transport via diffusion (extracellular to periplasm) (HIStex): L-histidine [periplasmic space] <=> L-histidine [extracellular region]. Genes: YPO1222
- Potassium ABC transporter (periplasm) (Kabcpp): ATP [cytoplasm] + K(+) [periplasmic space] + H2O [cytoplasm] => ADP [cytoplasm] + H(+) [cytoplasm] + K(+) [cytoplasm] + phosphate [cytoplasm]. Genes: YPO2692 and YPO2691 and YPO2690. EC 7.2.2.6
- L-homoserineserine efflux via proton symport (HOMt2pp): H(+) (translocated) [periplasmic space] + L-homoserine [cytoplasm] => H(+) (translocated) [cytoplasm] + L-homoserine [periplasmic space]. Genes: YPO3831
- L-homoserine transport via diffusion (extracellular to periplasm) (HOMtex): L-homoserine [periplasmic space] <=> L-homoserine [extracellular region]. Genes: YPO1222
- 3-(3-hydroxyphenyl)propionate transport via proton symport, reversible (periplasm) (HPPPNt2rpp): H(+) (translocated) [periplasmic space] + 3-(3-hydroxyphenyl)propanoate [periplasmic space] <=> H(+) (translocated) [cytoplasm] + 3-(3-hydroxyphenyl)propanoate [cytoplasm]
- 3-(3-hydroxyphenyl)propionate transport via diffusion (extracellular to periplasm) (HPPPNtex): 3-(3-hydroxyphenyl)propanoate [periplasmic space] <=> 3-(3-hydroxyphenyl)propanoate [extracellular region]. Genes: YPO1222
- Hexanoate transport via diffusion (extracellular to periplasm) (HXAtex): hexanoate [periplasmic space] <=> hexanoate [extracellular region]. Genes: YPO1222
- L-isoleucine reversible transport via proton symport (periplasm) (ILEt2rpp): H(+) (translocated) [periplasmic space] + L-isoleucine [periplasmic space] <=> H(+) (translocated) [cytoplasm] + L-isoleucine [cytoplasm]. Genes: YPO3202
- L-isoleucine transport via diffusion (extracellular to periplasm) (ILEtex): L-isoleucine [periplasmic space] <=> L-isoleucine [extracellular region]. Genes: YPO1222
- Isethionate transport via ABC system (periplasm) (ISETACabcpp): ATP [cytoplasm] + 2-hydroxyethane-1-sulfonate [periplasmic space] + H2O [cytoplasm] => ADP [cytoplasm] + 2-hydroxyethane-1-sulfonate [cytoplasm] + H(+) [cytoplasm] + phosphate [cytoplasm]. Genes: YPO3626 and YPO3624 and YPO3627
- Isethionate transport via diffusion (extracellular to periplasm) (ISETACtex): 2-hydroxyethane-1-sulfonate [periplasmic space] <=> 2-hydroxyethane-1-sulfonate [extracellular region]. Genes: YPO1222
- Potassium transport out via proton antiport (periplasm) (Kt3pp): H(+) (translocated) [periplasmic space] + K(+) [cytoplasm] => H(+) (translocated) [cytoplasm] + K(+) [periplasmic space]. Genes: YPO4048 or YPO3094 or YPO1958
- Potassium transport via diffusion (extracellular to periplasm) (Ktex): K(+) [periplasmic space] <=> K(+) [extracellular region]. Genes: YPO1222
- Potassium transport in via proton symport (periplasm) (Kt2pp): H(+) (translocated) [periplasmic space] + K(+) [periplasmic space] => H(+) (translocated) [cytoplasm] + K(+) [cytoplasm]. Genes: YPO0239 or (YPO0239 and YPO3762) or YPO2675 or YPO0006
- L-lactate transport via diffusion (extracellular to periplasm) (L_LACtex): (S)-lactate [periplasmic space] <=> (S)-lactate [extracellular region]. Genes: YPO1222
- L-lactate reversible transport via proton symport (periplasm) (L_LACt2rpp): H(+) (translocated) [periplasmic space] + (S)-lactate [periplasmic space] <=> H(+) (translocated) [cytoplasm] + (S)-lactate [cytoplasm]
- D-Malate transport via diffusion (extracellular to periplasm) (MALDtex): (R)-malate [periplasmic space] <=> (R)-malate [extracellular region]. Genes: YPO1222
- Malate transport via proton symport (3 H) (periplasm) (MALt2_3pp): 3 H(+) (translocated) [periplasmic space] + (S)-malate [periplasmic space] => 3 H(+) (translocated) [cytoplasm] + (S)-malate [cytoplasm]. Genes: YPO0347
- D-methionine transport via ABC system (periplasm) (METDabcpp): D-methionine [periplasmic space] + ATP [cytoplasm] + H2O [cytoplasm] => ADP [cytoplasm] + D-methionine [cytoplasm] + H(+) [cytoplasm] + phosphate [cytoplasm]. Genes: YPO1072 and YPO1073. EC 7.4.2.11
- D-methionine transport via diffusion (extracellular to periplasm) (METDtex): D-methionine [periplasmic space] <=> D-methionine [extracellular region]. Genes: YPO1222
- L-methionine transport via ABC system (periplasm) (METabcpp): ATP [cytoplasm] + L-methionine [periplasmic space] + H2O [cytoplasm] => ADP [cytoplasm] + H(+) [cytoplasm] + L-methionine [cytoplasm] + phosphate [cytoplasm]. Genes: YPO1072 and YPO1073. EC 7.4.2.11
- L-methionine transport via diffusion (extracellular to periplasm) (METtex): L-methionine [periplasmic space] <=> L-methionine [extracellular region]. Genes: YPO1222
- Magnesium (Mg+2) ABC transporter (ubtake, periplasm) (MG2uabcpp): ATP [cytoplasm] + Mg(2+) [periplasmic space] + H2O [cytoplasm] => ADP [cytoplasm] + H(+) [cytoplasm] + Mg(2+) [cytoplasm] + phosphate [cytoplasm]. Genes: YPO1661. EC 7.2.2.14
- Magnesium (Mg+2) transport via diffusion (extracellular to periplasm) (MG2tex): Mg(2+) [periplasmic space] <=> Mg(2+) [extracellular region]. Genes: YPO1222
- Magnesium (+2) transport in via diffusion (MG2tpp): Mg(2+) [periplasmic space] => Mg(2+) [cytoplasm]. Genes: YPO3837
- Manganese (Mn+2) transport out via proton antiport (periplasm) (MN2t3pp): H(+) (translocated) [periplasmic space] + Mn(2+) [cytoplasm] => H(+) (translocated) [cytoplasm] + Mn(2+) [periplasmic space]. Genes: YPO1129
- Manganese (Mn+2) transport via diffusion (extracellular to periplasm) (MNtex): Mn(2+) [periplasmic space] <=> Mn(2+) [extracellular region]. Genes: YPO1222
- Manganese (Mn+2) transport in via proton symport (periplasm) (MNt2pp): H(+) (translocated) [periplasmic space] + Mn(2+) [periplasmic space] => H(+) (translocated) [cytoplasm] + Mn(2+) [cytoplasm]. Genes: YPO2982
- Molybdate transport via ABC system (periplasm) (MOBDabcpp): ATP [cytoplasm] + molybdate [periplasmic space] + H2O [cytoplasm] => ADP [cytoplasm] + H(+) [cytoplasm] + molybdate [cytoplasm] + phosphate [cytoplasm]. Genes: (YPO3013 and YPO3015 and YPO3014 and YPO3012) or (YPO3013 and YPO3014 and YPO3012) or (YPO1145 and YPO1146 and YPO1147). EC 7.3.2.5
- Molybdate transport via diffusion (extracellular to periplasm) (MOBDtex): molybdate [periplasmic space] <=> molybdate [extracellular region]. Genes: YPO1222
- Methanesulfonate transport via ABC system (periplasm) (MSO3abcpp): ATP [cytoplasm] + methanesulfonate [periplasmic space] + H2O [cytoplasm] => ADP [cytoplasm] + methanesulfonate [cytoplasm] + H(+) [cytoplasm] + phosphate [cytoplasm]. Genes: YPO3626 and YPO3624 and YPO3627
- Methanesulfonate transport via diffusion (extracellular to periplasm) (MSO3tex): methanesulfonate [periplasmic space] <=> methanesulfonate [extracellular region]. Genes: YPO1222
- Sodium transport out via proton antiport (cytoplasm to periplasm) (NAt3pp): H(+) (translocated) [periplasmic space] + Na(+) [cytoplasm] => H(+) (translocated) [cytoplasm] + Na(+) [periplasmic space]. Genes: YPO4048 or YPO1958
- Sodium transport via diffusion (extracellular to periplasm) (NAtex): Na(+) [periplasmic space] <=> Na(+) [extracellular region]. Genes: YPO1222. EC 7.2.4.5
- Nicotinic acid transport via diffusion (extracellular to periplasm) (NACtex): nicotinate [periplasmic space] <=> nicotinate [extracellular region]. Genes: YPO1222
- NADH dehydrogenase (ubiquinone-8 & 3 protons) (periplasm) (NADH16pp): 3 H(+) (translocated) [cytoplasm] + NADH [cytoplasm] + ubiquinone-8 [cytoplasm] + H(+) [cytoplasm] => 3 H(+) (translocated) [periplasmic space] + ubiquinol-8 [cytoplasm] + NAD(+) [cytoplasm]. Genes: YPO2547 and YPO2545 and YPO2551 and YPO2552 and YPO2544 and YPO2555 and YPO2554 and YPO2553 and YPO2550 and YPO2549 and YPO2548 and YPO2546 and YPO2543. EC 1.6.5.3
- NADH dehydrogenase (demethylmenaquinone-8 & 3 protons) (periplasm) (NADH18pp): 3 H(+) (translocated) [cytoplasm] + NADH [cytoplasm] + H(+) [cytoplasm] + 2-demethylmenaquinone-8 [cytoplasm] => 3 H(+) (translocated) [periplasmic space] + NAD(+) [cytoplasm] + 2-demethylmenaquinol-8 [cytoplasm]. Genes: YPO2547 and YPO2545 and YPO2551 and YPO2552 and YPO2544 and YPO2555 and YPO2554 and YPO2553 and YPO2550 and YPO2549 and YPO2548 and YPO2546 and YPO2543. EC 1.6.5.3
- Nitrite transport via diffusion (extracellular to periplasm) (NO2tex): nitrite [periplasmic space] <=> nitrite [extracellular region]. Genes: YPO1222
- Sodium proton antiporter (H:NA is 1.5) (periplasm) (NAt3_1p5pp): 3 H(+) (translocated) [periplasmic space] + 2 Na(+) [cytoplasm] => 3 H(+) (translocated) [cytoplasm] + 2 Na(+) [periplasmic space]. Genes: YPO2142
- Sodium proton antiporter (H:NA is 2) (periplasm) (NAt3_2pp): 2 H(+) (translocated) [periplasmic space] + Na(+) [cytoplasm] => 2 H(+) (translocated) [cytoplasm] + Na(+) [periplasmic space]. Genes: YPO0470
- Ammonia transport via diffusion (extracellular to periplasm) (NH4tex): NH4(+) [periplasmic space] <=> NH4(+) [extracellular region]. Genes: YPO1222
- Ammonia reversible transport (periplasm) (NH4tpp): NH4(+) [periplasmic space] <=> NH4(+) [cytoplasm]. Genes: YPO3142
- Nickle (Ni+2) ABC transporter (periplasm) (NI2abcpp): ATP [cytoplasm] + Ni(2+) [cytoplasm] + H2O [cytoplasm] => ADP [cytoplasm] + H(+) [cytoplasm] + Ni(2+) [periplasmic space] + phosphate [cytoplasm]. Genes: YPO3820. EC 3.6.3.24
- Nickle (Ni+2) transport out via proton antiport (periplasm) (NI2t3pp): H(+) (translocated) [periplasmic space] + Ni(2+) [cytoplasm] => H(+) (translocated) [cytoplasm] + Ni(2+) [periplasmic space]. Genes: YPO1129
- Nickel transport via diffusion (extracellular to periplasm) (NI2tex): Ni(2+) [periplasmic space] <=> Ni(2+) [extracellular region]. Genes: YPO1222
- Nickel (+2) transport in via permease (no H+) (NI2tpp): Ni(2+) [periplasmic space] => Ni(2+) [cytoplasm]. Genes: YPO3837
- Nickel transport via ABC system (uptake, periplasm) (NI2uabcpp): ATP [cytoplasm] + Ni(2+) [periplasmic space] + H2O [cytoplasm] => ADP [cytoplasm] + H(+) [cytoplasm] + Ni(2+) [cytoplasm] + phosphate [cytoplasm]. Genes: YPO1661. EC 3.6.3.24
- NMN transport via diffusion (extracellular to periplasm) (NMNtex): beta-nicotinamide D-ribonucleotide [periplasmic space] <=> beta-nicotinamide D-ribonucleotide [extracellular region]. Genes: YPO1222
- NMN permease (periplasm) (NMNPtpp): beta-nicotinamide D-ribonucleotide [periplasmic space] => beta-nicotinamide D-ribonucleotide [cytoplasm]. Genes: YPO1128
- Nitrite transport in via proton symport, reversible (periplasm) (NO2t2rpp): H(+) (translocated) [periplasmic space] + nitrite [periplasmic space] <=> H(+) (translocated) [cytoplasm] + nitrite [cytoplasm]. Genes: YPO0159
- Nitrate reductase (Ubiquinol-8) (NO3R1bpp): ubiquinol-8 [cytoplasm] + nitrate [periplasmic space] => nitrite [periplasmic space] + ubiquinone-8 [cytoplasm] + H2O [periplasmic space]. Genes: YPO3036 and YPO3038 and YPO3037. EC 1.7.99.4
- Nitrate transport via diffusion (extracellular to periplasm) (NO3tex): nitrate [periplasmic space] <=> nitrate [extracellular region]. Genes: YPO1222
- Oxygen transport via diffusion (extracellular to periplasm) (O2tex): O2 [periplasmic space] <=> O2 [extracellular region]. Genes: YPO1222
- O2 transport via diffusion (periplasm) (O2tpp): O2 [periplasmic space] <=> O2 [cytoplasm]
- Ornithine transport via ABC system (periplasm) (ORNabcpp): ATP [cytoplasm] + L-ornithine [periplasmic space] + H2O [cytoplasm] => ADP [cytoplasm] + H(+) [cytoplasm] + L-ornithine [cytoplasm] + phosphate [cytoplasm]. Genes: YPO2777 and YPO2775 and YPO2776. EC 7.4.2.1
- Ornithine transport via diffusion (extracellular to periplasm) (ORNtex): L-ornithine [periplasmic space] <=> L-ornithine [extracellular region]. Genes: YPO1222
- Orotate transport via proton symport (2 H) (periplasm) (OROTt2_2pp): 2 H(+) (translocated) [periplasmic space] + orotate [periplasmic space] => 2 H(+) (translocated) [cytoplasm] + orotate [cytoplasm]. Genes: YPO3992
- Orotate transport via diffusion (extracellular to periplasm) (OROTtex): orotate [periplasmic space] <=> orotate [extracellular region]. Genes: YPO1222
- Phosphatidate transport via ABC system (n-C12:0, periplasm) (PA120abcpp): ATP [cytoplasm] + 1,2-didodecanoyl-sn-glycerol 3-phosphate [cytoplasm] + H2O [cytoplasm] => ADP [cytoplasm] + H(+) [cytoplasm] + 1,2-didodecanoyl-sn-glycerol 3-phosphate [periplasmic space] + phosphate [cytoplasm]. Genes: YPO1395
- Phosphatidate transport via ABC system (n-C14:1, periplasm) (PA141abcpp): ATP [cytoplasm] + 1,2-ditetradec-7-enoyl-sn-glycerol 3-phosphate [cytoplasm] + H2O [cytoplasm] => ADP [cytoplasm] + H(+) [cytoplasm] + 1,2-ditetradec-7-enoyl-sn-glycerol 3-phosphate [periplasmic space] + phosphate [cytoplasm]. Genes: YPO1395
- Phosphatidate transport via ABC system (n-C16:1, periplasm) (PA161abcpp): ATP [cytoplasm] + 1,2-dihexadec-9-enoyl-sn-glycerol 3-phosphate [cytoplasm] + H2O [cytoplasm] => ADP [cytoplasm] + H(+) [cytoplasm] + 1,2-dihexadec-9-enoyl-sn-glycerol 3-phosphate [periplasmic space] + phosphate [cytoplasm]. Genes: YPO1395
- Phosphatidate transport via ABC system (n-C18:1, periplasm) (PA181abcpp): ATP [cytoplasm] + 1,2-dioctadec-11-enoyl-sn-glycerol 3-phosphate [cytoplasm] + H2O [cytoplasm] => ADP [cytoplasm] + H(+) [cytoplasm] + 1,2-dioctadec-11-enoyl-sn-glycerol 3-phosphate [periplasmic space] + phosphate [cytoplasm]. Genes: YPO1395
- Phenethylacetaldehyde transport via diffusion (extracellular to periplasm) (PACALDtex): 2-phenylacetaldehyde [periplasmic space] <=> 2-phenylacetaldehyde [extracellular region]. Genes: YPO1222
- Phenylacetaldehyde reversible transport via proton symport (periplasm) (PACALDt2rpp): H(+) (translocated) [periplasmic space] + 2-phenylacetaldehyde [periplasmic space] <=> H(+) (translocated) [cytoplasm] + 2-phenylacetaldehyde [cytoplasm]
- Phosphatidylethanolamine transport via ABC system (n-C12:0, periplasm) (PE120abcpp): ATP [cytoplasm] + 1,2-didodecanoyl-sn-glycero-3-phosphoethanolamine [cytoplasm] + H2O [cytoplasm] => ADP [cytoplasm] + 1,2-didodecanoyl-sn-glycero-3-phosphoethanolamine [periplasmic space] + H(+) [cytoplasm] + phosphate [cytoplasm]. Genes: YPO1395
- Phosphatidylethanolamine transport via ABC system (n-C14:0, periplasm) (PE140abcpp): ATP [cytoplasm] + Phosphatidylethanolamine (ditetradecanoyl, n-C14:0) [cytoplasm] + H2O [cytoplasm] => ADP [cytoplasm] + Phosphatidylethanolamine (ditetradecanoyl, n-C14:0) [periplasmic space] + H(+) [cytoplasm] + phosphate [cytoplasm]. Genes: YPO1395
- Phosphatidylethanolamine transport via ABC system (n-C14:1, periplasm) (PE141abcpp): ATP [cytoplasm] + Phosphatidylethanolamine (ditetradec-7-enoyl, n-C14:1) [cytoplasm] + H2O [cytoplasm] => ADP [cytoplasm] + H(+) [cytoplasm] + Phosphatidylethanolamine (ditetradec-7-enoyl, n-C14:1) [periplasmic space] + phosphate [cytoplasm]. Genes: YPO1395
- Phosphatidylethanolamine transport via ABC system (n-C16:0, periplasm) (PE160abcpp): ATP [cytoplasm] + 1,2-dihexadecanoyl-sn-glycero-3-phosphoethanolamine [cytoplasm] + H2O [cytoplasm] => ADP [cytoplasm] + H(+) [cytoplasm] + 1,2-dihexadecanoyl-sn-glycero-3-phosphoethanolamine [periplasmic space] + phosphate [cytoplasm]. Genes: YPO1395. EC 3.6.3.1
- Phosphatidylethanolamine transport via ABC system (n-C16:1, periplasm) (PE161abcpp): ATP [cytoplasm] + Phosphatidylethanolamine (dihexadec-9enoyl, n-C16:1) [cytoplasm] + H2O [cytoplasm] => ADP [cytoplasm] + H(+) [cytoplasm] + Phosphatidylethanolamine (dihexadec-9enoyl, n-C16:1) [periplasmic space] + phosphate [cytoplasm]. Genes: YPO1395
- Phosphatidylethanolamine transport via ABC system (n-C18:1, periplasm) (PE181abcpp): ATP [cytoplasm] + Phosphatidylethanolamine (dioctadec-11-enoyl, n-C18:1) [cytoplasm] + H2O [cytoplasm] => ADP [cytoplasm] + H(+) [cytoplasm] + Phosphatidylethanolamine (dioctadec-11-enoyl, n-C18:1) [periplasmic space] + phosphate [cytoplasm]. Genes: YPO1395
- Phenethylamine transport via diffusion (extracellular to periplasm) (PEAMNtex): 2-phenylethylamine [periplasmic space] <=> 2-phenylethylamine [extracellular region]. Genes: YPO1222
- Phosphatidylglycerol transport via ABC system (n-C12:0, periplasm) (PG120abcpp): ATP [cytoplasm] + dilauroyl phosphatidylglycerol [cytoplasm] + H2O [cytoplasm] => ADP [cytoplasm] + dilauroyl phosphatidylglycerol [periplasmic space] + H(+) [cytoplasm] + phosphate [cytoplasm]. Genes: YPO1395
- Phosphatidylglycerol transport via ABC system (n-C14:0, periplasm) (PG140abcpp): ATP [cytoplasm] + Phosphatidylglycerol (ditetradecanoyl, n-C14:0) [cytoplasm] + H2O [cytoplasm] => ADP [cytoplasm] + Phosphatidylglycerol (ditetradecanoyl, n-C14:0) [periplasmic space] + H(+) [cytoplasm] + phosphate [cytoplasm]. Genes: YPO1395
- Phosphatidylglycerol transport via ABC system (n-C14:1, periplasm) (PG141abcpp): ATP [cytoplasm] + Phosphatidylglycerol (ditetradec-7-enoyl, n-C14:1) [cytoplasm] + H2O [cytoplasm] => ADP [cytoplasm] + H(+) [cytoplasm] + Phosphatidylglycerol (ditetradec-7-enoyl, n-C14:1) [periplasmic space] + phosphate [cytoplasm]. Genes: YPO1395
- Phosphatidylglycerol transport via ABC system (n-C18:1, periplasm) (PG181abcpp): ATP [cytoplasm] + Phosphatidylglycerol (dioctadec-11-enoyl, n-C18:1) [cytoplasm] + H2O [cytoplasm] => ADP [cytoplasm] + H(+) [cytoplasm] + Phosphatidylglycerol (dioctadec-11-enoyl, n-C18:1) [periplasmic space] + phosphate [cytoplasm]. Genes: YPO1395
- Phosphatidylglycerophosphate transport via ABC system (n-C12:0, periplasm) (PGP120abcpp): ATP [cytoplasm] + Phosphatidylglycerophosphate (didodecanoyl, n-C12:0) [cytoplasm] + H2O [cytoplasm] => ADP [cytoplasm] + H(+) [cytoplasm] + Phosphatidylglycerophosphate (didodecanoyl, n-C12:0) [periplasmic space] + phosphate [cytoplasm]. Genes: YPO1395
- Phosphatidylglycerophosphate transport via ABC system (n-C14:0, periplasm) (PGP140abcpp): ATP [cytoplasm] + Phosphatidylglycerophosphate (ditetradecanoyl, n-C14:0) [cytoplasm] + H2O [cytoplasm] => ADP [cytoplasm] + H(+) [cytoplasm] + Phosphatidylglycerophosphate (ditetradecanoyl, n-C14:0) [periplasmic space] + phosphate [cytoplasm]. Genes: YPO1395
- Phosphatidylglycerophosphate transport via ABC system (n-C14:1, periplasm) (PGP141abcpp): ATP [cytoplasm] + Phosphatidylglycerophosphate (ditetradec-7-enoyl, n-C14:1) [cytoplasm] + H2O [cytoplasm] => ADP [cytoplasm] + H(+) [cytoplasm] + Phosphatidylglycerophosphate (ditetradec-7-enoyl, n-C14:1) [periplasmic space] + phosphate [cytoplasm]. Genes: YPO1395
- Phosphatidylglycerophosphate transport via ABC system (n-C18:1, periplasm) (PGP181abcpp): ATP [cytoplasm] + Phosphatidylglycerophosphate (dioctadec-11-enoyl, n-C18:1) [cytoplasm] + H2O [cytoplasm] => ADP [cytoplasm] + H(+) [cytoplasm] + Phosphatidylglycerophosphate (dioctadec-11-enoyl, n-C18:1) [periplasmic space] + phosphate [cytoplasm]. Genes: YPO1395
- Protoheme transport irreversible out via diffusion (periplasm to extracellular) (PHEMEtiex): heme b [periplasmic space] => heme b [extracellular region]
- L-phenylalanine transport via diffusion (extracellular to periplasm) (PHEtex): L-phenylalanine [periplasmic space] <=> L-phenylalanine [extracellular region]. Genes: YPO1222
- Phosphate transport via ABC system (uptake, periplasm) (PIuabcpp): ATP [cytoplasm] + phosphate [periplasmic space] + H2O [cytoplasm] => ADP [cytoplasm] + H(+) [cytoplasm] + 2 phosphate [cytoplasm]. Genes: YPO4117 and YPO4116 and YPO4115 and YPO4114. EC 7.3.2.1
- Phosphate reversible transport via symport (periplasm) (PIt2rpp): H(+) (translocated) [periplasmic space] + phosphate [periplasmic space] <=> H(+) (translocated) [cytoplasm] + phosphate [cytoplasm]. Genes: YPO3967
- Pantothenate transport via diffusion (extracellular to periplasm) (PNTOtex): (R)-pantothenate [periplasmic space] <=> (R)-pantothenate [extracellular region]. Genes: YPO1222
- Pantothenate sodium symporter (periplasm) (PNTOt4pp): Na(+) [periplasmic space] + (R)-pantothenate [periplasmic space] => Na(+) [cytoplasm] + (R)-pantothenate [cytoplasm]. Genes: YPO3657
- Propanal transport via diffusion (extracellular to periplasm) (PPALtex): propanal [periplasmic space] <=> propanal [extracellular region]. Genes: YPO1222
- Propanal transport via channel (periplasm) (PPALtpp): propanal [periplasmic space] <=> propanal [cytoplasm]
- Na+/Propionate symporter (periplasm) (PPAt4pp): propanoate [periplasmic space] + Na(+) [periplasmic space] => propanoate [cytoplasm] + Na(+) [cytoplasm]
- Propionate transport via diffusion (PPAtex): propanoate [periplasmic space] <=> propanoate [extracellular region]. Genes: YPO1222
- 3-phenylpropionate transport via proton symport, reversible (periplasm) (PPPNt2rpp): H(+) (translocated) [periplasmic space] + 3-phenylpropanoate [periplasmic space] <=> H(+) (translocated) [cytoplasm] + 3-phenylpropanoate [cytoplasm]. Genes: YPO2904
- 3-phenylpropionate transport via diffusion (extracellular to periplasm) (PPPNtex): 3-phenylpropanoate [periplasmic space] <=> 3-phenylpropanoate [extracellular region]. Genes: YPO1222
- Phosphonate transport via diffusion (extracellular to periplasm) (PPTtex): phosphonate [periplasmic space] <=> phosphonate [extracellular region]. Genes: YPO1222
- L-proline transport via ABC system (periplasm) (PROabcpp): L-proline [periplasmic space] + ATP [cytoplasm] + H2O [cytoplasm] => ADP [cytoplasm] + L-proline [cytoplasm] + H(+) [cytoplasm] + phosphate [cytoplasm]. Genes: YPO2646 and YPO2645 and YPO2647. EC 3.6.3.22, 7.4.2
- Psicoselysine transport via proton symport (periplasm) (PSCLYSt2pp): H(+) (translocated) [periplasmic space] + N(6)-(D-psicosyl)-L-lysine [periplasmic space] => H(+) (translocated) [cytoplasm] + N(6)-(D-psicosyl)-L-lysine [cytoplasm]
- Psicoselysine transporter via diffusion (extracellular) (PSCLYStex): N(6)-(D-psicosyl)-L-lysine [periplasmic space] <=> N(6)-(D-psicosyl)-L-lysine [extracellular region]. Genes: YPO1222
- Putrescine transport via ABC system (periplasm) (PTRCabcpp): putrescine [periplasmic space] + ATP [cytoplasm] + H2O [cytoplasm] => ADP [cytoplasm] + putrescine [cytoplasm] + H(+) [cytoplasm] + phosphate [cytoplasm]. Genes: (YPO1334 and YPO1332 and YPO1331 and YPO1333) or YPO2846. EC 7.6.2.11
- Putrescine transport via diffusion (extracellular to periplasm) (PTRCtex): putrescine [periplasmic space] <=> putrescine [extracellular region]. Genes: YPO1222
- Pyruvate transport via diffusion (extracellular to periplasm) (PYRtex): pyruvate [periplasmic space] <=> pyruvate [extracellular region]. Genes: YPO1222
- Pyruvate reversible transport via proton symport (periplasm) (PYRt2rpp): H(+) (translocated) [periplasmic space] + pyruvate [periplasmic space] <=> H(+) (translocated) [cytoplasm] + pyruvate [cytoplasm]
- Ribose transport via diffusion (extracellular to periplasm) (RIBtex): D-ribose [periplasmic space] <=> D-ribose [extracellular region]. Genes: YPO1222
- D-sorbitol transport via diffusion (extracellular to periplasm) (SBTtex): D-sorbitol [periplasmic space] <=> D-sorbitol [extracellular region]. Genes: YPO1222
- L-serine via sodium symport (periplasm) (SERt4pp): Na(+) [periplasmic space] + L-serine [periplasmic space] => Na(+) [cytoplasm] + L-serine [cytoplasm]. Genes: YPO0584
- L-serine reversible transport via proton symport (periplasm) (SERt2rpp): H(+) (translocated) [periplasmic space] + L-serine [periplasmic space] <=> H(+) (translocated) [cytoplasm] + L-serine [cytoplasm]. Genes: YPO1321
- L-serine transport via diffusion (extracellular to periplasm) (SERtex): L-serine [periplasmic space] <=> L-serine [extracellular region]. Genes: YPO1222
- Shikimate transport in via proton symport (periplasm) (SKMt2pp): H(+) (translocated) [periplasmic space] + shikimate [periplasmic space] => H(+) (translocated) [cytoplasm] + shikimate [cytoplasm]
- Shikimate transport via diffusion (extracellular to periplasm) (SKMtex): shikimate [periplasmic space] <=> shikimate [extracellular region]. Genes: YPO1222
- SO2 transport via diffusion (extracellular to periplasm) (SO2tex): sulfur dioxide [periplasmic space] <=> sulfur dioxide [extracellular region]. Genes: YPO1222
- SO2 transport via diffusion (periplasm) (SO2tpp): sulfur dioxide [periplasmic space] <=> sulfur dioxide [cytoplasm]
- Sulfite transport via diffusion (extracellular to periplasm) (SO3tex): sulfite [periplasmic space] <=> sulfite [extracellular region]. Genes: YPO1222
- Sulfate transport via diffusion (extracellular to periplasm) (SO4tex): sulfate [periplasmic space] <=> sulfate [extracellular region]. Genes: YPO1222
- Spermidine transport via diffusion (extracellular to periplasm) (SPMDtex): spermidine [periplasmic space] <=> spermidine [extracellular region]. Genes: YPO1222
- Succinate transport via diffusion (extracellular to periplasm) (SUCCtex): succinate [periplasmic space] <=> succinate [extracellular region]. Genes: YPO1222
- Succinate transport via proton symport (2 H) (periplasm) (SUCCt2_2pp): 2 H(+) (translocated) [periplasmic space] + succinate [periplasmic space] => 2 H(+) (translocated) [cytoplasm] + succinate [cytoplasm]. Genes: YPO3992
- Succintate transport via proton symport (3 H) (periplasm) (SUCCt2_3pp): 3 H(+) (translocated) [periplasmic space] + succinate [periplasmic space] => 3 H(+) (translocated) [cytoplasm] + succinate [cytoplasm]. Genes: YPO0347
- Succinate transport out via proton antiport (periplasm) (SUCCt3pp): H(+) (translocated) [periplasmic space] + succinate [cytoplasm] => H(+) (translocated) [cytoplasm] + succinate [periplasmic space]
- Succinate:fumarate antiporter (periplasm) (SUCFUMtpp): succinate [periplasmic space] + fumarate [cytoplasm] <=> succinate [cytoplasm] + fumarate [periplasmic space]. Genes: YPO0347
- Sulfoacetate transport via ABC system (periplasm) (SULFACabcpp): ATP [cytoplasm] + sulfoacetate [periplasmic space] + H2O [cytoplasm] => ADP [cytoplasm] + sulfoacetate [cytoplasm] + H(+) [cytoplasm] + phosphate [cytoplasm]. Genes: YPO3626 and YPO3624 and YPO3627
- Sulfoaceate transport via diffusion (extracellular to periplasm) (SULFACtex): sulfoacetate [periplasmic space] <=> sulfoacetate [extracellular region]. Genes: YPO1222
- Sulfate transport via ABC system (periplasm) (SULabcpp): ATP [cytoplasm] + sulfate [periplasmic space] + H2O [cytoplasm] => ADP [cytoplasm] + H(+) [cytoplasm] + sulfate [cytoplasm] + phosphate [cytoplasm]. Genes: (YPO3013 and YPO3015 and YPO3014 and YPO3012) or (YPO3013 and YPO3014 and YPO3012) or (YPO1145 and YPO1146 and YPO1147). EC 7.3.2.3
- Tartrate/succinate antiporter (periplasm) (TARTRt7pp): succinate [periplasmic space] + (2R,3R)-tartrate [cytoplasm] <=> succinate [cytoplasm] + (2R,3R)-tartrate [periplasmic space]
- Tartrate transport via diffusion (extracellular to periplasm) (TARTRtex): (2R,3R)-tartrate [periplasmic space] <=> (2R,3R)-tartrate [extracellular region]. Genes: YPO1222
- Taurine transport via ABC system (periplasm) (TAURabcpp): ATP [cytoplasm] + taurine [periplasmic space] + H2O [cytoplasm] => ADP [cytoplasm] + H(+) [cytoplasm] + taurine [cytoplasm] + phosphate [cytoplasm]. EC 7.6.2.7
- Taurine transport via diffusion (extracellular to periplasm) (TAURtex): taurine [periplasmic space] <=> taurine [extracellular region]. Genes: YPO1222
- Thiocyanate transport via diffusion (extracellular to periplasm) (TCYNTtex): thiocyanate [periplasmic space] <=> thiocyanate [extracellular region]. Genes: YPO1222
- Thiol:disulfide reductase (DsbC) (TDSR1): Fused thiol:disulfide interchange protein (reduced) [cytoplasm] + Protein disulfide isomerase II (oxidized) [periplasmic space] => Protein disulfide isomerase II (reduced) [periplasmic space] + Fused thiol:disulfide interchange protein (oxidized) [cytoplasm]. Genes: YPO0891 and YPO0345
- Thiol:disulfide reductase (DsbG) (TDSR2): Fused thiol:disulfide interchange protein (reduced) [cytoplasm] + Periplasmic disulfide isomerase/thiol-disulphide oxidase (oxidized) [periplasmic space] => Periplasmic disulfide isomerase/thiol-disulphide oxidase (reduced) [periplasmic space] + Fused thiol:disulfide interchange protein (oxidized) [cytoplasm]. Genes: YPO0891 and YPO0345
- NAD(P) transhydrogenase (periplasm) (THD2pp): 2 H(+) (translocated) [periplasmic space] + NADH [cytoplasm] + NADP(+) [cytoplasm] => 2 H(+) (translocated) [cytoplasm] + NAD(+) [cytoplasm] + NADPH [cytoplasm]. Genes: YPO2302 and YPO2303. EC 1.6.1.1
- Thymidine transport in via proton symport (periplasm) (THMDt2pp): H(+) (translocated) [periplasmic space] + thymidine [periplasmic space] => H(+) (translocated) [cytoplasm] + thymidine [cytoplasm]. Genes: YPO2983
- Thymidine transport via diffusion (extracellular to periplasm) (THMDtex): thymidine [periplasmic space] <=> thymidine [extracellular region]. Genes: YPO1222
- Thiamine transport via ABC system (periplasm) (THMabcpp): ATP [cytoplasm] + thiamine [periplasmic space] + H2O [cytoplasm] => ADP [cytoplasm] + H(+) [cytoplasm] + thiamine [cytoplasm] + phosphate [cytoplasm]. Genes: YPO0522 and YPO0521 and YPO0520. EC 7.6.2.15
